# Xylene degradation - Streptomyces graminofaciens
KEGG pathway sgrf00622
Organism: Streptomyces graminofaciens (Prokaryotes > Bacteria > Actinomycetota > Streptomyces)
Genes are placed on KEGG's reference pathway by orthology. The organism may not use every step.
Class: Metabolism > Xenobiotics biodegradation and metabolism

Xylene degradation, xylene => methylbenzoate (module M00537, partly present):
Step 1: p-Xylene => 4-Methylbenzyl alcohol. Reaction R05288. No gene is listed for this step.
Step 2: 4-Methylbenzyl alcohol => p-Tolualdehyde. 4-Methylbenzyl alcohol + NAD+ <=> p-Tolualdehyde + NADH + H+ (R05282, EC 1.1.1.90). Catalysed by aryl-alcohol dehydrogenase: SGFS_000910, SGFS_101340.
Step 3: p-Tolualdehyde => Toluate. p-Tolualdehyde + NADP+ + H2O <=> Toluate + NADPH + H+ (R05289, EC 1.2.1.28). Catalysed by benzaldehyde dehydrogenase (NAD): SGFS_097380, SGFS_023840, SGFS_063100.
Step 4: New starting compound: o-Xylene => 2-Methylbenzyl alcohol. Reaction R05442. No gene is listed for this step.
Step 5: 2-Methylbenzyl alcohol => 2-Methylbenzaldehyde. 2-Methylbenzyl alcohol + NAD+ <=> 2-Methylbenzaldehyde + NADH + H+ (R05348, EC 1.1.1.90). Catalysed by aryl-alcohol dehydrogenase: SGFS_000910, SGFS_101340.
Step 6: 2-Methylbenzaldehyde => o-Toluate. 2-Methylbenzaldehyde + NADP+ + H2O <=> o-Toluate + NADPH + H+ (R05663, EC 1.2.1.28). Catalysed by benzaldehyde dehydrogenase (NAD): SGFS_097380, SGFS_023840, SGFS_063100.
Step 7: New starting compound: m-Xylene => 3-Methylbenzyl alcohol. Reaction R05443. No gene is listed for this step.
Step 8: 3-Methylbenzyl alcohol => 3-Methylbenzaldehyde. 3-Methylbenzyl alcohol + NAD+ <=> 3-Methylbenzaldehyde + NADH + H+ (R05347, EC 1.1.1.90). Catalysed by aryl-alcohol dehydrogenase: SGFS_000910, SGFS_101340.
Step 9: 3-Methylbenzaldehyde => m-Methylbenzoate. 3-Methylbenzaldehyde + NADP+ + H2O <=> m-Methylbenzoate + NADPH + H+ (R05664, EC 1.2.1.28). Catalysed by benzaldehyde dehydrogenase (NAD): SGFS_097380, SGFS_023840, SGFS_063100.

Further reactions:
2-Hydroxy-2,4-pentadienoate => 4-Hydroxy-2-oxopentanoate. 2-Hydroxy-2,4-pentadienoate + H2O <=> 4-Hydroxy-2-oxopentanoate (R02601, EC 4.2.1.80). Catalysed by 2-keto-4-pentenoate hydratase: SGFS_010950.
4-Hydroxy-2-oxopentanoate => Pyruvate + Acetaldehyde. Acetaldehyde + Pyruvate <=> 4-Hydroxy-2-oxopentanoate (R00750, EC 4.1.3.39). Catalysed by 4-hydroxy 2-oxovalerate aldolase: SGFS_010970.
Acetaldehyde <=> Acetyl-CoA. Acetaldehyde + CoA + NAD+ <=> Acetyl-CoA + NADH + H+ (R00228, EC 1.2.1.10). Catalysed by acetaldehyde dehydrogenase: SGFS_010960.
2-Hydroxy-5-methyl-cis,cis-muconic semialdehyde => 2-Hydroxy-5-methyl-cis,cis-muconate. 2-Hydroxy-5-methyl-cis,cis-muconic semialdehyde + NAD+ + H2O <=> 2-Hydroxy-5-methyl-cis,cis-muconate + NADH + H+ (R05353, EC 1.2.1.85). Catalysed by aminomuconate-semialdehyde/2-hydroxymuconate-6-semialdehyde dehydrogenase: SGFS_101490.
2-Hydroxy-5-methyl-cis,cis-muconic semialdehyde => 2-Hydroxy-cis-hex-2,4-dienoate. 2-Hydroxy-5-methyl-cis,cis-muconic semialdehyde + H2O <=> Formate + 2-Hydroxy-cis-hex-2,4-dienoate (R05865, EC 3.7.1.9). Catalysed by 2-hydroxymuconate-semialdehyde hydrolase: SGFS_022160.
